7,8-dihydroneopterin triphosphate biosynthesis in Paracoccus tegillarcae

Class: Cofactor biosynthesis. Proteins placed by automatic annotation (unreviewed entries).

Sub-pathway: 7,8-dihydroneopterin triphosphate from GTP
Step 1 of 1: GTP cyclohydrolase I (EC 3.5.4.16). Genes: folE2 (CUV01_11310, A0A2K9EK30)
  GTP + H2O = 7,8-dihydroneopterin 3'-triphosphate + formate + H(+) [RHEA:17473]
